AGORA2 Hafnia alvei BIDMC 31: Propanoate metabolism
Organism: Hafnia alvei BIDMC 31
14 reactions and 26 genes.
Reactions are grouped by the subsystem they have in other AGORA2 strains.

- (S)-propane-1,2-diol -> Water + Propanal in the cytoplasm. S Propane 1 2 diol dehydratase (EC 4.2.1.28), encoded by g.209992.CDS.3253 or g.209992.CDS.3437 or g.209992.CDS.3287. MetaNetX MNXR7633.
- 3-Hydroxypropanal + proton + Nicotinamide adenine dinucleotide - reduced -> Propane-1,3-diol + Nicotinamide adenine dinucleotide in the cytoplasm. 1,3-propanediol dehydrogenase (EC 1.1.1.202), no gene assigned.
- 2-Hydroxybutyrate + Nicotinamide adenine dinucleotide <-> 2-Oxobutanoate + proton + Nicotinamide adenine dinucleotide - reduced in the cytoplasm. 2-Hydroxybutyrate:NAD+ Oxidoreductase (EC 1.1.1.27), encoded by g.209992.CDS.1225 or g.209992.CDS.4995 or g.209992.CDS.2784. Rhea 36374; KEGG R01000; MetaNetX MNXR94796.
- 2-Oxobutanoate + Coenzyme A -> Formate + Propanoyl-CoA in the cytoplasm. 2-Oxobutanoate formate lyase (EC 2.3.1.54), encoded by g.209992.CDS.941 or g.209992.CDS.1939 or g.209992.CDS.3299 or g.209992.CDS.2373. MetaNetX MNXR3938.
- Water + Oxaloacetate + Propanoyl-CoA -> 2-methylcitrate(3-) + Coenzyme A + proton in the cytoplasm. 2-Methylcitrate Synthase (EC 2.3.3.5), encoded by g.209992.CDS.4873. Rhea 23783; KEGG R00931; MetaNetX MNXR101417.
- hydrogenphosphate + Propanoyl-CoA -> Coenzyme A + Propanoyl phosphate in the cytoplasm. Phosphate acetyltransferase (EC 2.3.1.8), encoded by g.209992.CDS.2892. MetaNetX MNXR4501.
- ADP + Propanoyl phosphate <-> ATP + Propionate in the cytoplasm. Propionate kinase (EC 2.7.2.1), encoded by g.209992.CDS.2738 or g.209992.CDS.2905 or g.209992.CDS.3471. MetaNetX MNXR4375.
- ATP + Coenzyme A + Propionate -> ADP + hydrogenphosphate + Propanoyl-CoA in the cytoplasm. Acetate Coenzyme A Ligase (ADP-Forming) (EC 6.2.1.13), encoded by unknown gene and (g.209992.CDS.4896 or g.209992.CDS.4464). MetaNetX MNXR95221.
- (S)-methylmalonyl-CoA(5-) + Pyruvate <-> Oxaloacetate + Propanoyl-CoA in the cytoplasm. S 2 Methyl 3 oxopropanoyl CoA pyruvate carboxyltransferase, encoded by g.209992.CDS.4819. MetaNetX MNXR84576.
- Malonyl-CoA + Pyruvate <-> Acetyl-CoA + Oxaloacetate in the cytoplasm. Malonyl CoA pyruvate carboxytransferase, encoded by g.209992.CDS.4819. MetaNetX MNXR14578.
- 3-hydroxypropionate + Nicotinamide adenine dinucleotide <-> proton + 3-oxopropanoate + Nicotinamide adenine dinucleotide - reduced in the cytoplasm. 3-Hydroxypropionate Dehydrogenase (EC 1.1.1.59), encoded by g.209992.CDS.1577. MetaNetX MNXR161.
- Coenzyme A + 3-oxopropanoate + Nicotinamide adenine dinucleotide phosphate <-> proton + Malonyl-CoA + Nicotinamide adenine dinucleotide phosphate - reduced in the cytoplasm. 3-Oxopropanoate:NADP+ oxidoreductase (decarboxylating, CoA-acetylating), encoded by g.209992.CDS.3032 or g.209992.CDS.2539 or g.209992.CDS.1959. MetaNetX MNXR8994.
- Acetoacetate + ATP + Coenzyme A -> Acetoacetyl-CoA + AMP + Diphosphate in the cytoplasm. Acetoacetyl Coenzyme A:Acetate Coa-Transferase (EC 6.2.1.16), encoded by (g.209992.CDS.2464 or g.209992.CDS.1793 or g.209992.CDS.4886) and unknown gene. Rhea 16120; KEGG R01357; MetaNetX MNXR95136.
- (Z)-but-2-ene-1,2,3-tricarboxylate + Water <-> (2S,3R)-3-hydroxybutane-1,2,3-tricarboxylate in the cytoplasm. 2-Methylisocitrate Dehydratase (EC 4.2.1.99), encoded by g.209992.CDS.246. MetaNetX MNXR3548.

Genes: g.209992.CDS.3253, g.209992.CDS.3437, g.209992.CDS.3287, g.209992.CDS.1225, g.209992.CDS.4995, g.209992.CDS.2784, g.209992.CDS.1577, g.209992.CDS.2464, g.209992.CDS.1793, g.209992.CDS.4886, g.209992.CDS.4896, g.209992.CDS.4464, g.209992.CDS.4819, g.209992.CDS.4873, g.209992.CDS.246, g.209992.CDS.3032, g.209992.CDS.2539, g.209992.CDS.1959, g.209992.CDS.941, g.209992.CDS.1939, g.209992.CDS.3299, g.209992.CDS.2373, g.209992.CDS.2738, g.209992.CDS.2905, g.209992.CDS.3471, g.209992.CDS.2892